Chitin degradation in Buttiauxella noackiae ATCC 51607

Class: Glycan degradation. Proteins placed by automatic annotation (unreviewed entries).

Member: chitin disaccharide deacetylase (EC 3.5.1.105). Genes: chbG (M979_0711, A0A1B7HY03)
  N,N'-diacetylchitobiose + H2O = N-acetyl-beta-D-glucosaminyl-(1->4)-D-glucosamine + acetate [RHEA:27469]
  diacetylchitobiose-6'-phosphate + H2O = N'-monoacetylchitobiose-6'-phosphate + acetate [RHEA:35083]
